A KEGG organism pathway
Organism: Rossellomorea marisflavi (Prokaryotes > Bacteria > Bacilli > Rossellomorea)
The steps and any description are KEGG's general ones. This genome's genes are matched to them by orthology.

Reactions
* Malonyl-CoA + Acyl-carrier protein => Malonyl-[acyl-carrier protein]. Malonyl-CoA + Acyl-carrier protein <=> CoA + Malonyl-[acyl-carrier protein] (R01626, EC 2.3.1.39). Catalysed by [acyl-carrier-protein] S-malonyltransferase: D5E69_05100, D5E69_05105, fabD (D5E69_09970).
* Apo-[acyl-carrier protein] => Acyl-carrier protein. CoA + Apo-[acyl-carrier protein] <=> Adenosine 3',5'-bisphosphate + Acyl-carrier protein (R01625, EC 2.7.8.7). Catalysed by holo-[acyl-carrier protein] synthase: D5E69_01600.

Other genes on the map
* D5E69_05115: acyl carrier protein [K02078]
* acpP (D5E69_09980): acyl carrier protein [K02078]

This pathway is Mycolic acid biosynthesis - Rossellomorea marisflavi.
KEGG pathway rmf00074
Class: Metabolism > Lipid metabolism

Mycolic acids are alpha-alkyl, beta-hydroxy long-chain fatty acids, which are essential components of the cell walls of mycobacteria and related bacteria such as Nocardia and Rhodococcus. The structures of mycolic acids are composed of a meromycolic chain and an alpha-branch. Functional groups and carbon chain lengths vary depending on the genus, species and strain levels of bacteria. Corynebacteria also synthesize mycolic acids, called corynomycolic acids, which are shorter and less modified than mycobacterial mycolic acids. In mycobacteria, the biosynthetic pathway starts with de novo synthesis and elongation of fatty acids by FAS I and FAS II, respectively. FAS II products undergo further elongation, desaturation and modification to produce meromycolic acids, while carboxylation of very-long-chain acyl-CoA further elongated by FAS I yields carboxyacyl-CoA (alpha-branch). Mycolic beta-ketoester formed by condensation of the activated meromycolic chain and the carboxylated acyl chain, upon reduction, leads to the mature mycolate, TMM (trehalose monomycolate). Mycolyltransferase (Ag85) then catalyzes the transfer of a mycolate from TMM to the cell wall arabinogalactan and to other TMMs to form mAGP and TDM (trehalose dimycolate), respectively.
